# Thyroid cancer - Cricetulus griseus (Chinese hamster)
KEGG pathway cge05216
Organism: Cricetulus griseus (Chinese hamster) (Eukaryotes > Animals > Mammals > Rodents)
Projected from a reference pathway through KEGG orthologs, so not all of it need apply to this organism.
Class: Human Diseases > Cancer: specific types

Thyroid cancer is the most common endocrine malignancy and accounts for the majority of endocrine cancer- related deaths each year. More than 95% of thyroid carcinomas are derived from follicular cells. Their behavior varies from the indolent growing, well-differentiated papillary and follicular carcinomas (PTC and FTC, respectively) to the extremely aggressive undifferentiated carcinoma (UC). Somatic rearrangements of RET and TRK are almost exclusively found in PTC and may be found in early stages. The most distinctive molecular features of FTC are the prominence of aneuploidy and the high prevalence of RAS mutations and PAX8-PPAR{gamma} rearrangements. p53 seems to play a crucial role in the dedifferentiation process of thyroid carcinoma.

Interactions and regulation (reference wiring, genes placed by orthology)
- Ret/Ccdc6/Ncoa4 acts indirectly on Hras group (Hras, Kras, Nras, 100771078 [KRAS], 113837633 [KRAS], 113837935 [KRAS], 113837956 [KRAS], 113837960 [KRAS], 113838098 [KRAS], 113838146 [KRAS], 113838228 [KRAS], 113838326 [KRAS], 113838417 [KRAS], 113838488 [KRAS], 113838583 [KRAS], 113838653 [KRAS], 113838676 [KRAS], 113838679 [KRAS], 113838692 [KRAS], 113838722 [KRAS], 113838746 [KRAS], 113838796 [KRAS], 113838818 [KRAS], 113838871 [KRAS], 113838872 [KRAS], 113838876 [KRAS], 113838892 [KRAS], 113838898 [KRAS], 113838914 [KRAS], 113838921 [KRAS], 113838942 [KRAS], 113838943 [KRAS], 113839007 [KRAS], 113839011 [KRAS], 113839127 [KRAS], 118239746 [KRAS], 118239767 [KRAS], 118239768 [KRAS], 118239770 [KRAS], 118239801 [KRAS], 118239825 [KRAS]).
- Hras group activates Braf.
- Braf activates Map2k1 group (Map2k1, Map2k2, 103158537 [MAP2K1], 113835540 [MAP2K1]) by phosphorylation.
- Map2k1 group activates Mapk3/Mapk1 by phosphorylation.
- Ntrk1 group (Ntrk1, Tpm3, Tpr, Tfg, 103164511 [TPM3], 113833120 [TPM3]) acts indirectly on Hras group.
- Pparg/Pax8 binds Rxra/Rxrb/Rxrg.
- Tp53 has lost its interaction with Cdkn1a, Gadd45g/Gadd45b/Gadd45a, Bax, Bak1, Ddb2 and Polk.
- Ctnnb1 dissociates from Cdh1.
- Ctnnb1 activates Tcf7 group (Tcf7, Tcf7l1, Tcf7l2, Lef1).
- Tcf7 group induces expression of Myc and Ccnd1.

Genes
- Ctnnb1 (100773307): catenin beta-1 [K02105]
- Bax (100689032): apoptosis regulator BAX [K02159]
- Tcf7 (100757390): transcription factor 7 isoform X2 [K02620]
- Hras (100773737): GTPase HRas isoform X2 [K02833]
- Ntrk1 (100751271): high affinity nerve growth factor receptor isoform X1 [K03176; EC 2.7.10.1]
- Polk (100758099): DNA polymerase kappa isoform X3 [K03511; EC 2.7.7.7]
- Braf (100771486): LOW QUALITY PROTEIN: serine/threonine-protein kinase B-raf isoform X6 [K04365; EC 2.7.11.1]
- Map2k1 (100689403): dual specificity mitogen-activated protein kinase kinase 1 [K04368; EC 2.7.12.2]
- 103158537: Unknown dual specificity mitogen-activated protein kinase kinase 1-like isoform X2 [K04368; EC 2.7.12.2]
- 113835540: dual specificity mitogen-activated protein kinase kinase 1-like isoform X1 [K04368; EC 2.7.12.2]
- Map2k2 (100774204): dual specificity mitogen-activated protein kinase kinase 2 isoform X2 [K04369; EC 2.7.12.2]
- Mapk3 (100753149): mitogen-activated protein kinase 3 isoform X2 [K04371; EC 2.7.11.24]
- Mapk1 (100759514): mitogen-activated protein kinase 1 isoform X2 [K04371; EC 2.7.11.24]
- Myc (100773301): myc proto-oncogene protein isoform X2 [K04377]
- Gadd45g (100759228): growth arrest and DNA damage-inducible protein GADD45 gamma [K04402]
- Gadd45b (100766127): growth arrest and DNA damage-inducible protein GADD45 beta [K04402]
- Gadd45a (103159266): growth arrest and DNA damage-inducible protein GADD45 alpha isoform X2 [K04402]
- Tp53 (100682525): cellular tumor antigen p53 [K04451]
- Tcf7l1 (100753225): transcription factor 7-like 1 isoform X2 [K04490]
- Tcf7l2 (100758400): transcription factor 7-like 2 isoform X33 [K04491]
- Lef1 (100761200): lymphoid enhancer-binding factor 1 isoform X3 [K04492]
- Ccnd1 (100689063): G1/S-specific cyclin-D1 [K04503]
- Ret (100772741): proto-oncogene tyrosine-protein kinase receptor Ret isoform X2 [K05126; EC 2.7.10.1]
- Cdh1 (100758185): cadherin-1 [K05689]
- Cdkn1a (103160601): cyclin-dependent kinase inhibitor 1 isoform X2 [K06625]
- Kras (100763178): GTPase KRas isoform X4 [K07827]
- 100771078: Unknown GTPase KRas-like isoform X2 [K07827]
- 113837633: Unknown GTPase KRas-like isoform X1 [K07827]
- 113837935: Unknown GTPase KRas-like isoform X2 [K07827]
- 113837956: Unknown GTPase KRas-like [K07827]
- 113837960: Unknown GTPase KRas-like [K07827]
- 113838098: Unknown GTPase KRas-like [K07827]
- 113838146: Unknown GTPase KRas-like isoform X1 [K07827]
- 113838228: Unknown GTPase KRas-like isoform X1 [K07827]
- 113838326: Unknown GTPase KRas-like [K07827]
- 113838417: Unknown GTPase KRas-like isoform X1 [K07827]
- 113838488: Unknown GTPase KRas-like [K07827]
- 113838583: Unknown GTPase KRas-like isoform X1 [K07827]
- 113838653: Unknown GTPase KRas-like isoform X2 [K07827]
- 113838676: Unknown GTPase KRas-like [K07827]
- 113838679: Unknown GTPase KRas-like isoform X1 [K07827]
- 113838692: Unknown GTPase KRas-like [K07827]
- 113838722: Unknown GTPase KRas-like isoform X1 [K07827]
- 113838746: Unknown GTPase KRas-like [K07827]
- 113838796: Unknown GTPase KRas-like isoform X1 [K07827]
- 113838818: Unknown GTPase KRas-like [K07827]
- 113838871: Unknown GTPase KRas-like [K07827]
- 113838872: Unknown GTPase KRas-like [K07827]
- 113838876: Unknown GTPase KRas-like [K07827]
- 113838892: Unknown GTPase KRas-like [K07827]
- 113838898: Unknown GTPase KRas-like [K07827]
- 113838914: Unknown GTPase KRas-like [K07827]
- 113838921: Unknown GTPase KRas-like [K07827]
- 113838942: Unknown GTPase KRas-like isoform X1 [K07827]
- 113838943: Unknown GTPase KRas-like isoform X1 [K07827]
- 113839007: Unknown GTPase HRas-like isoform X1 [K07827]
- 113839011: Unknown GTPase KRas-like [K07827]
- 113839127: Unknown GTPase KRas-like [K07827]
- 118239746: Unknown GTPase KRas-like isoform X1 [K07827]
- 118239767: Unknown GTPase KRas-like isoform X1 [K07827]
- 118239768: Unknown GTPase KRas-like [K07827]
- 118239770: Unknown GTPase KRas-like [K07827]
- 118239801: Unknown GTPase KRas-like [K07827]
- 118239825: Unknown GTPase KRas-like isoform X1 [K07827]
- Nras (100757614): GTPase NRas [K07828]
- Rxra (100768377): retinoic acid receptor RXR-alpha isoform X2 [K08524]
- Rxrb (100759059): LOW QUALITY PROTEIN: retinoic acid receptor RXR-beta isoform X2 [K08525]
- Rxrg (100759819): retinoic acid receptor RXR-gamma [K08526]
- Pparg (100689245): peroxisome proliferator-activated receptor gamma [K08530]
- Ccdc6 (100761094): coiled-coil domain-containing protein 6 isoform X2 [K09288]
- Ncoa4 (100756488): nuclear receptor coactivator 4 [K09289]
- Tpm3 (100763482): tropomyosin alpha-3 chain isoform X1 [K09290]
- 103164511: tropomyosin alpha-3 chain isoform X2 [K09290]
- 113833120: tropomyosin alpha-3 chain-like isoform X2 [K09290]
- Tpr (100753776): nucleoprotein TPR isoform X2 [K09291]
- Tfg (100757801): protein TFG isoform X5 [K09292]
- Pax8 (100758326): paired box protein Pax-8 isoform X2 [K09293]
- Ddb2 (100756705): LOW QUALITY PROTEIN: DNA damage-binding protein 2 [K10140]
- Bak1 (100689368): bcl-2 homologous antagonist/killer [K14021]
